Valine, leucine and isoleucine degradation in unclassified Roseburia (metagenomic species pangenome msp_0805)
Subsystem of Gut microbiome atlas model msp_0805, a genome-scale metabolic model of unclassified Roseburia (metagenomic species pangenome msp_0805). It holds 7 reactions.
The model file names no subsystems; reactions are grouped by the subsystem or pathway that their identifiers have in BiGG, VMH, KEGG or MetaCyc, so a group may be only a fragment of its pathway.

1. L-Leucine:2-oxoglutarate aminotransferase, EC 2.6.1.42, 2.6.1.6, 2.6.1.67
   2-Oxoglutarate + L-Leucine ⇌ L-Glutamate + 4MOP  (cytosol)

2. L-Valine:2-oxoglutarate aminotransferase, EC 2.6.1.42, 2.6.1.6
   2-Oxoglutarate + L-Valine ⇌ L-Glutamate + 3-Methyl-2-oxobutanoate  (cytosol)

3. L-Isoleucine:2-oxoglutarate aminotransferase, EC 2.6.1.42
   2-Oxoglutarate + L-Isoleucine ⇌ L-Glutamate + 3MOP  (cytosol)

4. (S)-3-methyl-2-oxopentanoate:ferredoxin oxidoreductase(decarboxylating, EC 1.2.7.7
   CoA + 3MOP + 2 Oxidizedferredoxin ⇌ CO2 + H+ + 2-Methylbutyryl-CoA + 2 Reducedferredoxin  (cytosol)

5. 3-methyl-2-oxobutanoate:ferredoxin oxidoreductase(decarboxylating, EC 1.2.7.7
   CoA + 3-Methyl-2-oxobutanoate + 2 Oxidizedferredoxin ⇌ CO2 + H+ + Isobutyryl-CoA + 2 Reducedferredoxin  (cytosol)

6. 4-methyl-2-oxopentanoate:ferredoxin oxidoreductase (decarboxylating, EC 1.2.7.7
   CoA + 4MOP + 2 Oxidizedferredoxin ⇌ CO2 + H+ + Isovaleryl-CoA + 2 Reducedferredoxin  (cytosol)

7. 3-Methylbutanoyl-CoA:(acceptor) 2,3-oxidoreductase, EC 1.3.99.3, 1.3.99.10
   FADH2 + Dimethylacryloyl-CoA → FAD + Isovaleryl-CoA  (cytosol)